AGORA2 Eggerthella lenta DSM 11863: Terpenoid backbone biosynthesis
Organism: Eggerthella lenta DSM 11863
17 reactions and 22 genes.

1. 1-deoxy-D-xylulose 5-phosphate synthase, EC 4.1.3.37
   Glyceraldehyde 3-phosphate + H+ + Pyruvate -> CO2 + 1-deoxy-D-xylulose 5-phosphate  (cytosol)
   Genes: Eggerthella_lenta_DSM11863.CDS.2358 or Eggerthella_lenta_DSM11863.CDS.2358_CDS
   MetaNetX MNXR55306

2. 1-deoxy-D-xylulose reductoisomerase, reversible, EC 1.1.1.267
   1-deoxy-D-xylulose 5-phosphate + H+ + NADPH <-> 2-C-methyl-D-erythritol 4-phosphate + NADP+  (cytosol)
   Genes: Eggerthella_lenta_DSM11863.CDS.3044_CDS or Eggerthella_lenta_DSM11863.CDS.3044
   MetaNetX MNXR1818

3. 2-C-methyl-D-erythritol 4-phosphate cytidylyltransferase, EC 2.7.7.60
   2-C-methyl-D-erythritol 4-phosphate + CTP + H+ -> 4-(cytidine 5-diphospho)-2-C-methyl-D-erythritol + Diphosphate  (cytosol)
   Genes: Eggerthella_lenta_DSM11863.CDS.1482 or Eggerthella_lenta_DSM11863.CDS.1482_CDS or Eggerthella_lenta_DSM11863.CDS.73_CDS or Eggerthella_lenta_DSM11863.CDS.73
   MetaNetX MNXR69431

4. 4-(cytidine 5-diphospho)-2-C-methyl-D-erythritol kinase, EC 2.7.1.148
   4-(cytidine 5-diphospho)-2-C-methyl-D-erythritol + ATP -> 2-phospho-4-(cytidine 5-diphospho)-2-C-methyl-D-erythritol + ADP + H+  (cytosol)
   Genes: Eggerthella_lenta_DSM11863.CDS.2466_CDS or Eggerthella_lenta_DSM11863.CDS.2466
   MetaNetX MNXR1102

5. 2-C-methyl-D-erythritol 2,4-cyclodiphosphate synthase, EC 4.6.1.12
   2-phospho-4-(cytidine 5-diphospho)-2-C-methyl-D-erythritol -> 2-C-methyl-D-erythritol 2,4-cyclodiphosphate + CMP  (cytosol)
   Genes: Eggerthella_lenta_DSM11863.CDS.75_CDS or Eggerthella_lenta_DSM11863.CDS.75
   MetaNetX MNXR3474

6. 2C-methyl-D-erythritol 2,4 cyclodiphosphate dehydratase, EC 1.17.7.1
   2-C-methyl-D-erythritol 2,4-cyclodiphosphate + NADH -> 1-hydroxy-2-methyl-2-(E)-butenyl 4-diphosphate + H2O + NAD+  (cytosol)
   Genes: Eggerthella_lenta_DSM11863.CDS.3048_CDS or Eggerthella_lenta_DSM11863.CDS.3048
   MetaNetX MNXR55700

7. 1-hydroxy-2-methyl-2-(E)-butenyl 4-diphosphate reductase (dmpp), EC 1.17.1.2
   1-hydroxy-2-methyl-2-(E)-butenyl 4-diphosphate + H+ + NADH -> Dimethylallyl diphosphate + H2O + NAD+  (cytosol)
   Genes: Eggerthella_lenta_DSM11863.CDS.858 or Eggerthella_lenta_DSM11863.CDS.858_CDS
   MetaNetX MNXR68731

8. 4-hydroxy-3-methylbut-2-enyl diphosphate reductase (NADP), reversible, EC 1.17.1.2
   1-hydroxy-2-methyl-2-(E)-butenyl 4-diphosphate + H+ + NADPH <-> Dimethylallyl diphosphate + H2O + NADP+  (cytosol)
   Genes: Eggerthella_lenta_DSM11863.CDS.858 or Eggerthella_lenta_DSM11863.CDS.858_CDS
   MetaNetX MNXR71767

9. dimethylallyl-diphosphate:leachianone-G 2-dimethylallyltransferase
   Dimethylallyl diphosphate + Leachianone G <-> Diphosphate + Sophoraflavanone G  (cytosol)
   Genes: Eggerthella_lenta_DSM11863.CDS.408_CDS or Eggerthella_lenta_DSM11863.CDS.408

10. dimethylallyl-diphosphate:naringenin 8-dimethylallyltransferase
   Dimethylallyl diphosphate + Naringenin <-> Flavaprenin + Diphosphate  (cytosol)
   Genes: Eggerthella_lenta_DSM11863.CDS.430_CDS or Eggerthella_lenta_DSM11863.CDS.430

11. 1-hydroxy-2-methyl-2-(E)-butenyl 4-diphosphate reductase (ipdp), EC 1.17.1.2
   1-hydroxy-2-methyl-2-(E)-butenyl 4-diphosphate + H+ + NADH -> H2O + Isopentenyl diphosphate + NAD+  (cytosol)
   Genes: Eggerthella_lenta_DSM11863.CDS.858_CDS or Eggerthella_lenta_DSM11863.CDS.858
   MetaNetX MNXR55660

12. geranylgeranyltranstransferase, EC 2.5.1.81
   2-trans,6-trans,10-trans-geranylgeranyl diphosphate(3-) + Isopentenyl diphosphate -> all-trans-Pentaprenyl diphosphate + Diphosphate  (cytosol)
   Genes: Eggerthella_lenta_DSM11863.CDS.13 or Eggerthella_lenta_DSM11863.CDS.13_CDS
   MetaNetX MNXR71442

13. trans-pentaprenyltranstransferase, EC 2.5.1.90
   Isopentenyl diphosphate + all-trans-Pentaprenyl diphosphate -> all-trans-Hexaprenyl diphosphate + Diphosphate  (cytosol)
   Genes: Eggerthella_lenta_DSM11863.CDS.13_CDS or Eggerthella_lenta_DSM11863.CDS.13
   MetaNetX MNXR74519

14. trans-hexaprenyltranstransferase, EC 2.5.1.30
   all-trans-Hexaprenyl diphosphate + Isopentenyl diphosphate -> all-trans-Heptaprenyl diphosphate + Diphosphate  (cytosol)
   Genes: unknown gene and (Eggerthella_lenta_DSM11863.CDS.13_CDS or Eggerthella_lenta_DSM11863.CDS.13)
   MetaNetX MNXR69238

15. all-trans-Heptaprenyltransferase, EC 2.5.1.90
   all-trans-Heptaprenyl diphosphate + Isopentenyl diphosphate -> all-trans-Octaprenyl diphosphate + Diphosphate  (cytosol)
   MetaNetX MNXR74518

16. prenyl transferase, EC 2.5.1.30
   Farnesyl diphosphate + 4 Isopentenyl diphosphate -> all-trans-Heptaprenyl diphosphate + 4 Diphosphate  (cytosol)

17. isopentenyl-diphosphateNAD(P)+ oxidoreductase, EC 1.17.1.2
   1-hydroxy-2-methyl-2-(E)-butenyl 4-diphosphate + H+ + NADPH -> H2O + Isopentenyl diphosphate + NADP+  (cytosol)
   Genes: Eggerthella_lenta_DSM11863.CDS.858_CDS or Eggerthella_lenta_DSM11863.CDS.858
   MetaNetX MNXR57060